EMBL GEMs Rhizobium flavum YW14: Pyrimidine catabolism
Organism: Rhizobium flavum YW14
3 reactions and 2 genes.
The model file names no subsystems; reactions are grouped by the subsystem or pathway that their identifiers have in BiGG, VMH, KEGG or MetaCyc, so a group may be only a fragment of its pathway.

1. Dihydropyrimidinase (5,6-dihydrouracil) (DHPM1), EC 3.5.2.2
   5,6-dihydrouracil + H2O => H+ + N-Carbamoyl-beta-alanine  (cytosol)

2. B-ureidopropionase (UPPN), EC 3.5.1.6
   2 H+ + H2O + N-Carbamoyl-beta-alanine => Beta-Alanine + CO2 + Ammonium  (cytosol)
   Genes: WP_077549468.1

3. Dihydrouracil dehydrogenase (NADP) (DURAD), EC 1.3.1.2
   5,6-dihydrouracil + Nicotinamide adenine dinucleotide phosphate <=> H+ + Nicotinamide adenine dinucleotide phosphate - reduced + Uracil  (cytosol)
   Genes: WP_077549464.1

Genes: WP_077549464.1, WP_077549468.1